Heparin biosynthesis in Clytia hemisphaerica

Class: Glycan metabolism. Proteins placed by automatic annotation (unreviewed entries).

Member: heparosan-N-sulfate-glucuronate 5-epimerase (EC 5.1.3.17). Genes: CLYHEMG022837 (A0A7M6DQL7)
  [heparosan-N-sulfate](n) = [heparan-N-sulfate](n) [RHEA:20197]
Other members. Genes: CLYHEMG002560 (A0A7M5ULK6)
